Chorismate biosynthesis in Rhodococcus ruber BKS 20-38

Class: Metabolic intermediate biosynthesis. Proteins placed by automatic annotation (unreviewed entries).

Sub-pathway: chorismate from D-erythrose 4-phosphate and phosphoenolpyruvate
Step 1 of 7: 3-deoxy-7-phosphoheptulonate synthase (EC 2.5.1.54). Genes: G352_11747 (M2YSI9), G352_00272 (M2YZG4)
  D-erythrose 4-phosphate + phosphoenolpyruvate + H2O = 7-phospho-2-dehydro-3-deoxy-D-arabino-heptonate + phosphate [RHEA:14717]
Step 2 of 7: 3-dehydroquinate synthase (EC 4.2.3.4). Genes: aroB (G352_06643, M2ZF16)
  7-phospho-2-dehydro-3-deoxy-D-arabino-heptonate = 3-dehydroquinate + phosphate [RHEA:21968]
Step 3 of 7: 3-dehydroquinate dehydratase (EC 4.2.1.10). Genes: aroQ (G352_23591, M2YI08)
  3-dehydroquinate = 3-dehydroshikimate + H2O [RHEA:21096]
Step 5 of 7: shikimate kinase (EC 2.7.1.71). Genes: aroK (G352_06648, M2ZYV0)
  shikimate + ATP = 3-phosphoshikimate + ADP + H(+) [RHEA:13121]
Step 6 of 7: 3-phosphoshikimate 1-carboxyvinyltransferase (EC 2.5.1.19). Genes: aroA (G352_25322, M2Y9I0)
  3-phosphoshikimate + phosphoenolpyruvate = 5-O-(1-carboxyvinyl)-3-phosphoshikimate + phosphate [RHEA:21256]
Step 7 of 7: chorismate synthase (EC 4.2.3.5). Genes: aroC (G352_06653, M3A000)
  5-O-(1-carboxyvinyl)-3-phosphoshikimate = chorismate + phosphate [RHEA:21020]
